Protein export - Balaenoptera musculus (blue whale)
KEGG pathway bmus03060
Organism: Balaenoptera musculus (blue whale) (Eukaryotes > Animals > Mammals > Artiodactyla)
Genes are placed on KEGG's reference pathway by orthology. The organism may not use every step.
Class: Genetic Information Processing > Folding, sorting and degradation

Genes
GET3 (118893372): ATPase GET3 [K01551; EC 7.3.2.7, 7.3.-.-]
SRP19 (118893468): signal recognition particle subunit SRP19 [K03105]
SRP54 (118890270): signal recognition particle 54 kDa protein [K03106; EC 3.6.5.4]
SRP68 (118886610): signal recognition particle subunit SRP68 [K03107]
SRP72 (118895662): signal recognition particle subunit SRP72 [K03108]
118901319: signal recognition particle subunit SRP72 [K03108]
OXA1L (118889737): YidC/Oxa1 family membrane protein insertase [K03217]
118881580: protein transport protein Sec61 subunit gamma [K07342]
SEC61B (118896924): protein transport protein SEC61 subunit beta [K09481]
HSPA5 (118897152): endoplasmic reticulum chaperone BiP [K09490; EC 5.6.1.10]
SEC63 (118905060): translocation protein SEC63 [K09540]
IMMP1L (118899084): mitochondrial inner membrane protease subunit 1 [K09647; EC 3.4.21.-]
IMMP2L (118900599): mitochondrial inner membrane protease subunit 2 [K09648; EC 3.4.21.-]
SEC61A2 (118891285): protein transport protein SEC61 subunit alpha [K10956]
SEC61A1 (118903477): protein transport protein SEC61 subunit alpha [K10956]
SRPRB (118893860): signal recognition particle receptor subunit beta [K12272]
SEC62 (118894305): translocation protein SEC62 [K12275]
SPCS1 (118904085): signal peptidase complex subunit 1 [K12946; EC 3.4.-.-]
118883371: signal peptidase complex subunit 2 [K12947; EC 3.4.-.-]
SPCS2 (118899704): signal peptidase complex subunit 2 [K12947; EC 3.4.-.-]
SPCS3 (118887763): signal peptidase complex subunit 3 [K12948; EC 3.4.-.-]
SEC11C (118880215): signal peptidase complex catalytic subunit SEC11C isoform X1 [K13280; EC 3.4.21.89]
SEC11A (118890828): signal peptidase complex catalytic subunit SEC11A isoform X1 [K13280; EC 3.4.21.89]
118896405: signal peptidase complex catalytic subunit SEC11A-like [K13280; EC 3.4.21.89]
SRPRA (118900245): signal recognition particle receptor subunit alpha [K13431]
SGTA (118893293): small glutamine-rich tetratricopeptide repeat-containing protein alpha [K16365]
GET1 (118894339): tail-anchored protein insertion receptor [K22384]
GET4 (118880863): Golgi to ER traffic protein 4 homolog isoform X1 [K23387]
UBL4A (118889269): ubiquitin-like protein 4A isoform X1 [K23388]
BAG6 (118903289): large proline-rich protein BAG6 isoform X1 [K23390]
TMEM208 (118885161): SRP-independent targeting protein 2 [K27164]
